Phenylalanine metabolism in Paeniclostridium sordellii SSCC35109
Subsystem of AGORA2 Paeniclostridium sordellii SSCC35109, a genome-scale metabolic model of Paeniclostridium sordellii SSCC35109, version 2.01. It holds 13 reactions and 9 genes.
Reactions are grouped by the subsystem they have in other AGORA2 strains.

1. 3-deoxy-D-arabino-heptulosonate 7-phosphate synthetase (DDPA), EC 4.1.2.15
   D-Erythrose 4-phosphate + Water + Phosphoenolpyruvate -> 2-Dehydro-3-deoxy-D-arabino-heptonate 7-phosphate + hydrogenphosphate  (cytoplasm)
   Genes: Paeniclostridium_sordellii_SSCC35109__.RAST.CDS.1050 and unknown genes
   MetaNetX MNXR1486

2. 3-dehydroquinate synthase (DHQS), EC 4.2.3.4
   2-Dehydro-3-deoxy-D-arabino-heptonate 7-phosphate -> 3-Dehydroquinate + hydrogenphosphate  (cytoplasm)
   Genes: Paeniclostridium_sordellii_SSCC35109__.RAST.CDS.2543
   MetaNetX MNXR1594

3. 3-dehydroquinate dehydratase, irreversible (DHQTi), EC 4.2.1.10
   3-Dehydroquinate -> 3-Dehydroshikimate + Water  (cytoplasm)
   Genes: Paeniclostridium_sordellii_SSCC35109__.RAST.CDS.2690
   MetaNetX MNXR55233

4. shikimate dehydrogenase (SHK3Dr), EC 1.1.1.25
   3-Dehydroshikimate + proton + Nicotinamide adenine dinucleotide phosphate - reduced <-> Nicotinamide adenine dinucleotide phosphate + Shikimate  (cytoplasm)
   Genes: Paeniclostridium_sordellii_SSCC35109__.RAST.CDS.2684
   MetaNetX MNXR55917

5. shikimate kinase (SHKK), EC 2.7.1.71
   ATP + Shikimate -> ADP + proton + Shikimate 5-phosphate  (cytoplasm)
   Genes: Paeniclostridium_sordellii_SSCC35109__.RAST.CDS.2689
   MetaNetX MNXR4842

6. 3-phosphoshikimate 1-carboxyvinyltransferase (PSCVT), EC 2.5.1.19
   Phosphoenolpyruvate + Shikimate 5-phosphate <-> 5-O-(1-Carboxyvinyl)-3-phosphoshikimate + hydrogenphosphate  (cytoplasm)
   Genes: Paeniclostridium_sordellii_SSCC35109__.RAST.CDS.2544
   MetaNetX MNXR4464

7. chorismate synthase (CHORS), EC 4.2.3.5
   5-O-(1-Carboxyvinyl)-3-phosphoshikimate -> chorismate + hydrogenphosphate  (cytoplasm)
   Genes: Paeniclostridium_sordellii_SSCC35109__.RAST.CDS.2542
   MetaNetX MNXR1160

8. chorismate mutase (CHORM), EC 5.4.99.5
   chorismate -> Prephenate  (cytoplasm)
   Genes: Paeniclostridium_sordellii_SSCC35109__.RAST.CDS.1572
   MetaNetX MNXR1159

9. L-arogenate:2-oxoglutarate aminotransferase (LARGNAT), EC 2.6.1.57
   L-Arogenate + Oxaloacetate <-> L-aspartate + Prephenate  (cytoplasm)
   Genes: Paeniclostridium_sordellii_SSCC35109__.RAST.CDS.2715
   MetaNetX MNXR8691

10. Phenylacetate Coenzyme A Ligase (PACCOAL), EC 6.2.1.30
   ATP + Coenzyme A + phenylacetate -> AMP + phenylacetyl-CoA(4-) + Diphosphate  (cytoplasm)
   Rhea 20959; KEGG R02539; MetaNetX MNXR102315

11. predicted multicomponent oxygenase/reductase subunit for phenylacetic acid degradation (PHACOAO), EC 1.14.13.149
   Water + O2 + phenylacetyl-CoA(4-) -> cis-dihydrodiol derivative of phenylacetyl-CoA  (cytoplasm)

12. Beta-ketoadipyl-CoA thiolase (KACOAT2), EC 2.3.1.16
   Coenzyme A + cis-dihydrodiol derivative of phenylacetyl-CoA + Water -> Acetyl-CoA + 3-hydroxyadipyl-CoA  (cytoplasm)

13. Phenylalanine Transaminase (PHETA1), EC 2.6.1.1, 2.6.1.42, 2.6.1.5, 2.6.1.57, 2.6.1.58, 2.6.1.9
   2-Oxoglutarate + L-phenylalanine <-> L-glutamate + keto-phenylpyruvate  (cytoplasm)
   Genes: Paeniclostridium_sordellii_SSCC35109__.RAST.CDS.2715
   Rhea 25155; KEGG R00694; MetaNetX MNXR102631